Pathway: Peroxisome - Corynebacterium endometrii
KEGG pathway cee04146
Organism: Corynebacterium endometrii (Prokaryotes > Bacteria > Actinomycetota > Corynebacterium)
Projected from a reference pathway through KEGG orthologs, so not all of it need apply to this organism.
Class: Cellular Processes > Transport and catabolism

[Genes]
  acrC (CENDO_03170): Acryloyl-CoA reductase (NADH) [K00232; EC 1.3.3.6]
  fadD1 (CENDO_01495): Long-chain-fatty-acid--CoA ligase [K01897; EC 6.2.1.3]
  fadD2 (CENDO_01500): Long-chain-fatty-acid--CoA ligase [K01897; EC 6.2.1.3]
  CENDO_08495: Long-chain-fatty-acid--CoA ligase FadD15 [K01897; EC 6.2.1.3]
  nudC (CENDO_03035): NADH pyrophosphatase [K03426; EC 3.6.1.22]
  icd (CENDO_02455): Isocitrate dehydrogenase [NADP] [K00031; EC 1.1.1.42]
  katA (CENDO_01055): Catalase [K03781; EC 1.11.1.6]
  sodA (CENDO_10740): Superoxide dismutase [Mn] [K04564; EC 1.15.1.1]
